Organism: Callithrix jacchus

Ligands in cell-cell communication lists:
1. DKK1: listed by ConnectomeDB2025; inferred from the human pair; PMID 12050670
2. DKK2: listed by ConnectomeDB2025; inferred from the human pair; PMID 23484855
3. DKK3: listed by ConnectomeDB2025; inferred from the human pair; PMID 20370576
4. DKK4: listed by ConnectomeDB2025; inferred from the human pair; PMID 29925589

Receptor: KREMEN1